# Predicted complex CCNL1-CCNL2-CDK11A-SAP30BP
Organism: Homo sapiens
Complex Portal accession: CPX-24144

Components:
- CCNL2 (Cyclin-L2, UniProt Q96S94)
- SAP30BP (SAP30-binding protein, UniProt Q9UHR5)
- CCNL1 (Cyclin-L1, UniProt Q9UK58)
- CDK11A (Cyclin-dependent kinase 11A, UniProt Q9UQ88)

hu.MAP: huMAP3_14373.1
Evidence: machine learning method evidence used in automatic assertion (ECO:0008004)